Phosphatidylinositol signaling pathway in Astyanax mexicanus

Class: Signal transduction. Proteins placed by automatic annotation (unreviewed entries).

Member. Genes: ENSAMXG00000005675.2 (W5KE12)
  1D-myo-inositol 3,4-bisphosphate + H2O = 1D-myo-inositol 3-phosphate + phosphate [RHEA:43388]
Member. Genes: ENSAMXG00000005263.2 (A0A3B1IL85), ENSAMXG00000001687.2 (A0A3B1IPK4)
  1D-myo-inositol 3,4-bisphosphate + H2O = 1D-myo-inositol 3-phosphate + phosphate [RHEA:43388]
  1D-myo-inositol 1,3,4-trisphosphate + H2O = 1D-myo-inositol 1,3-bisphosphate + phosphate [RHEA:43392]
Member. Genes: ENSAMXG00000001687.2 (W5K2B2), ENSAMXG00000005263.2 (W5KCS8)
  1D-myo-inositol 1,3,4-trisphosphate + H2O = 1D-myo-inositol 1,3-bisphosphate + phosphate [RHEA:43392]
  1D-myo-inositol 3,4-bisphosphate + H2O = 1D-myo-inositol 3-phosphate + phosphate [RHEA:43388]
